Protein translocation > chloroplast > outer envelope insertion system
Beta vulgaris, MapMan bin assignment (PLAZA 5.0)

Identifier: 23.1.1
Parent bin: Protein translocation > chloroplast
Child terms with annotated genes: Protein translocation > chloroplast > outer envelope insertion system > chaperone (AKR2) (1)

Protein translocation > chloroplast > outer envelope insertion system > chaperone (AKR2) (1):
EL10Ac8g20265
